AGORA2 Parvibacter caecicola DSM 22242: Peptide metabolism
Organism: Parvibacter caecicola DSM 22242
18 reactions and 3 genes.
Reactions are grouped by the subsystem they have in other AGORA2 strains.

1. Hydrolysis of L-alanyl-L-aspartate, EC 3.4.11.23
   L-alanyl-L-aspartate + H2O <-> L-alanine + L-aspartate  (cytoplasm)
   Genes: Parvibacter_caecicola_DSM_22242__.RAST.CDS.1419 or Parvibacter_caecicola_DSM_22242__.RAST.CDS.550 or Parvibacter_caecicola_DSM_22242__.RAST.CDS.235

2. Hydrolysis of L-alanyl-L-glutamine, EC 3.4.11.23
   L-alanyl-L-glutamine + H2O <-> L-alanine + L-glutamine  (cytoplasm)
   Genes: Parvibacter_caecicola_DSM_22242__.RAST.CDS.550 or Parvibacter_caecicola_DSM_22242__.RAST.CDS.1419 or Parvibacter_caecicola_DSM_22242__.RAST.CDS.235

3. Hydrolysis of L-alanyl-L-glutamate, EC 3.4.11.23
   L-alanyl-L-glutamate + H2O <-> L-alanine + L-glutamate  (cytoplasm)
   Genes: Parvibacter_caecicola_DSM_22242__.RAST.CDS.1419 or Parvibacter_caecicola_DSM_22242__.RAST.CDS.550 or Parvibacter_caecicola_DSM_22242__.RAST.CDS.235

4. Hydrolysis of L-alanylglycine, EC 3.4.11.23
   L-alanylglycine + H2O <-> L-alanine + Glycine  (cytoplasm)
   Genes: Parvibacter_caecicola_DSM_22242__.RAST.CDS.550 or Parvibacter_caecicola_DSM_22242__.RAST.CDS.1419 or Parvibacter_caecicola_DSM_22242__.RAST.CDS.235

5. Hydrolysis of L-alanyl-L-histidine, EC 3.4.11.23
   L-alanyl-L-histidine + H2O <-> L-alanine + L-histidine  (cytoplasm)
   Genes: Parvibacter_caecicola_DSM_22242__.RAST.CDS.550 or Parvibacter_caecicola_DSM_22242__.RAST.CDS.1419 or Parvibacter_caecicola_DSM_22242__.RAST.CDS.235

6. Hydrolysis of L-alanyl-L-leucine, EC 3.4.11.23
   L-alanyl-L-leucine + H2O <-> L-alanine + L-leucine  (cytoplasm)
   Genes: Parvibacter_caecicola_DSM_22242__.RAST.CDS.1419 or Parvibacter_caecicola_DSM_22242__.RAST.CDS.550 or Parvibacter_caecicola_DSM_22242__.RAST.CDS.235

7. Hydrolysis of L-alanyl-L-threonine, EC 3.4.11.23
   L-alanyl-L-threonine + H2O <-> L-alanine + L-threonine  (cytoplasm)
   Genes: Parvibacter_caecicola_DSM_22242__.RAST.CDS.1419 or Parvibacter_caecicola_DSM_22242__.RAST.CDS.550 or Parvibacter_caecicola_DSM_22242__.RAST.CDS.235

8. Hydrolysis of L-methionyl-L-alanine, EC 3.4.11.23
   H2O + L-methionyl-L-alanine <-> L-alanine + L-methionine  (cytoplasm)
   Genes: Parvibacter_caecicola_DSM_22242__.RAST.CDS.1419 or Parvibacter_caecicola_DSM_22242__.RAST.CDS.550 or Parvibacter_caecicola_DSM_22242__.RAST.CDS.235

9. Hydrolysis of Glycyl-L-methionine, EC 3.4.11.23
   Glycyl-L-methionine + H2O <-> Glycine + L-methionine  (cytoplasm)
   Genes: Parvibacter_caecicola_DSM_22242__.RAST.CDS.1419 or Parvibacter_caecicola_DSM_22242__.RAST.CDS.550 or Parvibacter_caecicola_DSM_22242__.RAST.CDS.235

10. Hydrolysis of Glycyl-L-asparagine, EC 3.4.11.23
   Glycyl-L-asparagine + H2O <-> L-asparagine + Glycine  (cytoplasm)
   Genes: Parvibacter_caecicola_DSM_22242__.RAST.CDS.1419 or Parvibacter_caecicola_DSM_22242__.RAST.CDS.550 or Parvibacter_caecicola_DSM_22242__.RAST.CDS.235

11. Hydrolysis of Glycyl-L-aspartate, EC 3.4.11.23
   Glycyl-L-aspartate + H2O <-> L-aspartate + Glycine  (cytoplasm)
   Genes: Parvibacter_caecicola_DSM_22242__.RAST.CDS.550 or Parvibacter_caecicola_DSM_22242__.RAST.CDS.1419 or Parvibacter_caecicola_DSM_22242__.RAST.CDS.235

12. Hydrolysis of Glycyl-L-glutamine, EC 3.4.11.23
   Glycyl-L-glutamine + H2O <-> L-glutamine + Glycine  (cytoplasm)
   Genes: Parvibacter_caecicola_DSM_22242__.RAST.CDS.1419 or Parvibacter_caecicola_DSM_22242__.RAST.CDS.550 or Parvibacter_caecicola_DSM_22242__.RAST.CDS.235

13. Hydrolysis of Glycyl-L-glutamate, EC 3.4.11.23
   Glycyl-L-glutamate + H2O <-> L-glutamate + Glycine  (cytoplasm)
   Genes: Parvibacter_caecicola_DSM_22242__.RAST.CDS.550 or Parvibacter_caecicola_DSM_22242__.RAST.CDS.1419 or Parvibacter_caecicola_DSM_22242__.RAST.CDS.235

14. Hydrolysis of Glycylleucine, EC 3.4.11.2
   Glycylleucine + H2O <-> Glycine + L-leucine  (cytoplasm)
   Genes: Parvibacter_caecicola_DSM_22242__.RAST.CDS.1419 or Parvibacter_caecicola_DSM_22242__.RAST.CDS.550 or Parvibacter_caecicola_DSM_22242__.RAST.CDS.235

15. Hydrolysis of Glycylphenylalanine, EC 3.4.11.2
   Glycylphenylalanine + H2O <-> Glycine + L-phenylalanine  (cytoplasm)
   Genes: Parvibacter_caecicola_DSM_22242__.RAST.CDS.550 or Parvibacter_caecicola_DSM_22242__.RAST.CDS.1419 or Parvibacter_caecicola_DSM_22242__.RAST.CDS.235

16. Hydrolysis of Prolylglycine, EC 3.4.13.18
   Glycylproline + H2O <-> Glycine + L-proline  (cytoplasm)
   Genes: Parvibacter_caecicola_DSM_22242__.RAST.CDS.1419 or Parvibacter_caecicola_DSM_22242__.RAST.CDS.550 or Parvibacter_caecicola_DSM_22242__.RAST.CDS.235

17. Hydrolysis of Glycyl-L-tyrosine, EC 3.4.11.23
   Glycyl-L-tyrosine + H2O <-> Glycine + L-tyrosine  (cytoplasm)
   Genes: Parvibacter_caecicola_DSM_22242__.RAST.CDS.1419 or Parvibacter_caecicola_DSM_22242__.RAST.CDS.550 or Parvibacter_caecicola_DSM_22242__.RAST.CDS.235

18. Gly-Cys aminopeptidase
   Gly-Cys + H2O -> L-cysteine + Glycine  (cytoplasm)
   Genes: Parvibacter_caecicola_DSM_22242__.RAST.CDS.550 or Parvibacter_caecicola_DSM_22242__.RAST.CDS.1419 or Parvibacter_caecicola_DSM_22242__.RAST.CDS.235

Genes: Parvibacter_caecicola_DSM_22242__.RAST.CDS.1419, Parvibacter_caecicola_DSM_22242__.RAST.CDS.550, Parvibacter_caecicola_DSM_22242__.RAST.CDS.235